XMP biosynthesis via de novo pathway in Bacillus thermotolerans

Class: Purine metabolism. Proteins placed by automatic annotation (unreviewed entries).

Sub-pathway: XMP from IMP
Step 1 of 1: IMP dehydrogenase (EC 1.1.1.205). Genes: guaB (QY95_02387, A0A0F5I125)
  IMP + NAD(+) + H2O = XMP + NADH + H(+) [RHEA:11708]
